L-valine degradation in Comamonas flocculans

Class: Amino-acid degradation. Proteins placed by automatic annotation (unreviewed entries).

Member: 3-hydroxyisobutyrate dehydrogenase (EC 1.1.1.31). Genes: mmsB (FOZ74_14545, A0A5B8RZC3)
  3-hydroxy-2-methylpropanoate + NAD(+) = 2-methyl-3-oxopropanoate + NADH + H(+) [RHEA:17681]
